Organism: Trochodendron aralioides
Source: MapMan bin assignment (PLAZA 5.0)

Genes assigned to this bin (1):
- TAR376G0925

MapMan bin: Protein homeostasis > ubiquitin-proteasome system > ubiquitin-fold protein conjugation > Cullin-based ubiquitylation complexes > SKP1-CUL1-FBX (SCF) E3 ubiquitin ligase complexes > adaptor protein exchange factor (CAND1)
Identifier: 19.2.2.8.1.5
Parent bin: Protein homeostasis > ubiquitin-proteasome system > ubiquitin-fold protein conjugation > Cullin-based ubiquitylation complexes > SKP1-CUL1-FBX (SCF) E3 ubiquitin ligase complexes
